One subsystem of KBase model GCF_000264495.1, a genome-scale metabolic model of Thermogladius calderae 1633: 5 reactions and 3 genes.
The model file names no subsystems; reactions are grouped by the subsystem or pathway that their identifiers have in BiGG, VMH, KEGG or MetaCyc, so a group may be only a fragment of its pathway.

1. ATP:4-amino-5-hydroxymethyl-2-methylpyrimidine 5-phosphotransferase, EC 2.7.1.49
   ATP + Toxopyrimidine <-> ADP + H+ + 4-Amino-5-phosphomethyl-2-methylpyrimidine  (cytosol)
   Genes: TCELL_RS05295

2. ATP:4-amino-2-methyl-5-phosphomethylpyrimidine phosphotransferase, EC 2.7.4.7
   ATP + H+ + 4-Amino-5-phosphomethyl-2-methylpyrimidine <-> ADP + 4-Amino-2-methyl-5-diphosphomethylpyrimidine  (cytosol)
   Genes: TCELL_RS05295

3. 2-methyl-4-amino-5-hydroxymethylpyrimidine-diphosphate:4-methyl-5-(2-phosphoethyl)-thiazole 2-methyl-4-aminopyridine-5-methenyltransferase, EC 2.5.1.3
   4-Methyl-5--2-phosphoethyl-thiazole + 4-Amino-2-methyl-5-diphosphomethylpyrimidine -> PPi + Thiamine phosphate  (cytosol)

4. ATP:thiamin-phosphate phosphotransferase, EC 2.7.4.16
   ATP + H+ + Thiamine phosphate <-> ADP + TPP  (cytosol)
   Genes: TCELL_RS03835 and TCELL_RS06445

5. 1-Deoxy-D-xylulose-5-phosphate pyruvate-lyase (carboxylating), EC 2.2.1.7
   Pyruvate + H+ + Glyceraldehyde3-phosphate -> CO2 + 1-deoxy-D-xylulose5-phosphate  (cytosol)

Subsystem: Thiamine metabolism